# Homologous recombination - Sphingomonas lindongxini LY29
KEGG pathway slid03440
Organism: Sphingomonas lindongxini LY29 (Prokaryotes > Bacteria > Alphaproteobacteria > Sphingomonadales)
Derived from the reference map by orthology, which does not show that the pathway is active here.
Only part of this genome's gene assignments is listed here.
Class: Genetic Information Processing > Replication and repair

Genes
  dnaN (SH584_07920): DNA polymerase III subunit beta [K02338; EC 2.7.7.7]
  recA (SH584_00675): recombination protein RecA [K03553]
  recG (SH584_01000): ATP-dependent DNA helicase RecG [K03655; EC 5.6.2.4]
